L-arginine biosynthesis II (acetyl cycle)

Organism: Zea mays CML69
Source: MaizeGDB_E2P2_CML69 E2P2 pathway table (computationally predicted pathway/genome database)

Identifier: ARGSYNBSUB-PWY
Pathway class: L-arginine Biosynthesis
Linked pathways: L-glutamate -> L-glutamate Biosynthesis
Evidence in the reference record: computational

Summary (from the reference record of this pathway):
In bacteria, fungi and plants, arginine is synthesized from ornithine. Ornithine can be formed either from the liner pathway (arginine biosynthesis I (via L-ornithine)), or from the cyclic pathway (depicted here). In the linear pathway, acetylornithine deacetylase (NAOD) is required for releasing ornithine from acetylornithine. NAOD activity has not been reported in plants. In the cyclic pathway, acetylornithine:N-acetylglutamate actyltransferase is required for releasing ornithine from acetylornithine. Arabidopsis homologs have been identified for catalyzing each of the steps in arginine biosynthesis. Yet, none has been demonstrated with enzyme activity experimentally.

Reactions in order:
1. acetyl-CoA + L-glutamate => N-acetyl-L-glutamate + coenzyme A + H+ (EC 2.3.1.1; N-ACETYLTRANSFER-RXN)
   enzyme: amino-acid N-acetyltransferase, encoded by Zm00020ab013250, Zm00020ab091100, Zm00020ab162810, Zm00020ab330260, Zm00020ab359070, Zm00020ab410790
2. N-acetyl-L-glutamate + ATP => N-acetylglutamyl-phosphate + ADP (EC 2.7.2.8; ACETYLGLUTKIN-RXN)
   enzyme: acetylglutamate kinase, encoded by Zm00020ab075510, Zm00020ab188760
   follows step 5
3. H+ + N-acetylglutamyl-phosphate + NADPH => N-acetyl-L-glutamate 5-semialdehyde + NADP+ + phosphate (EC 1.2.1.38; N-ACETYLGLUTPREDUCT-RXN)
   enzyme: N-acetyl-gamma-glutamyl-phosphate reductase, encoded by Zm00020ab052160
4. L-glutamate + N-acetyl-L-glutamate 5-semialdehyde <=> N-acetyl-L-ornithine + 2-oxoglutarate (EC 2.6.1.11; ACETYLORNTRANSAM-RXN)
   enzyme: acetylornithine transaminase, encoded by Zm00020ab269140, Zm00020ab269190
5. L-glutamate + N-acetyl-L-ornithine => N-acetyl-L-glutamate + L-ornithine (EC 2.3.1.35; GLUTAMATE-N-ACETYLTRANSFERASE-RXN)
   enzyme: glutamate N-acetyltransferase, encoded by Zm00020ab013250
6. 2 ATP + L-glutamine + hydrogen carbonate + H2O => L-glutamate + carbamoyl phosphate + 2 ADP + phosphate + 2 H+ (EC 6.3.5.5; CARBPSYN-RXN)
   enzyme: carbamoyl-phosphate synthase (glutamine-hydrolyzing), encoded by Zm00020ab161850, Zm00020ab190900, Zm00020ab255600, Zm00020ab361900
7. L-ornithine + carbamoyl phosphate <=> H+ + L-citrulline + phosphate (EC 2.1.3.3; ORNCARBAMTRANSFER-RXN)
   enzyme: ornithine carbamoyltransferase, encoded by Zm00020ab108620, Zm00020ab108630, Zm00020ab127080, Zm00020ab176060, Zm00020ab176070, Zm00020ab190510, Zm00020ab227650, Zm00020ab227660, Zm00020ab255370, Zm00020ab259040, Zm00020ab259050, Zm00020ab365330, Zm00020ab409380, Zm00020ab425950
   follows step 5
8. L-aspartate + L-citrulline + ATP => H+ + L-arginino-succinate + diphosphate + AMP (EC 6.3.4.5; ARGSUCCINSYN-RXN)
   enzyme: argininosuccinate synthase, encoded by Zm00020ab418040
9. L-arginino-succinate => L-arginine + fumarate (EC 4.3.2.1; ARGSUCCINLYA-RXN)
   enzyme: argininosuccinate lyase, encoded by Zm00020ab401900

Genes (31): Zm00020ab013250, Zm00020ab091100, Zm00020ab162810, Zm00020ab330260, Zm00020ab359070, Zm00020ab410790, Zm00020ab075510, Zm00020ab188760, Zm00020ab052160, Zm00020ab269140, Zm00020ab269190, Zm00020ab161850, Zm00020ab190900, Zm00020ab255600, Zm00020ab361900, Zm00020ab108620, Zm00020ab108630, Zm00020ab127080, Zm00020ab176060, Zm00020ab176070, Zm00020ab190510, Zm00020ab227650, Zm00020ab227660, Zm00020ab255370, Zm00020ab259040, Zm00020ab259050, Zm00020ab365330, Zm00020ab409380, Zm00020ab425950, Zm00020ab418040, Zm00020ab401900
